GMP biosynthesis in Vanilla planifolia

Class: Purine metabolism. Proteins placed by automatic annotation (unreviewed entries).

Other members. Genes: HPP92_014989 (A0A835QQM3)
